DTDP-L-rhamnose biosynthesis in Hymenobacter rubripertinctus

Class: Carbohydrate biosynthesis. Proteins placed by automatic annotation (unreviewed entries).

Member: dTDP-4-dehydrorhamnose 3,5-epimerase (EC 5.1.3.13). Genes: rfbC (D0T11_16455, A0A418QR77), rfbC (D0T11_10995, A0A418QY39)
  dTDP-4-dehydro-6-deoxy-alpha-D-glucose = dTDP-4-dehydro-beta-L-rhamnose [RHEA:16969]
Member: dTDP-4-dehydrorhamnose reductase (EC 1.1.1.133). Genes: D0T11_20555 (A0A418QJQ7), rfbD (D0T11_19935, A0A418QKP6)
  dTDP-beta-L-rhamnose + NADP(+) = dTDP-4-dehydro-beta-L-rhamnose + NADPH + H(+) [RHEA:21796]
